Pathway: Other glycan degradation - Oryza glaberrima (African rice)
KEGG pathway ogl00511
Organism: Oryza glaberrima (African rice) (Eukaryotes > Plants > Monocots > Grass family)
The steps and any description are KEGG's general ones. This genome's genes are matched to them by orthology.
Class: Metabolism > Glycan biosynthesis and metabolism

## Genes
  127776722: uncharacterized protein LOC127776722 [K01190; EC 3.2.1.23]
  127773759: beta-galactosidase 8 [K12309; EC 3.2.1.23]
  127755926: beta-hexosaminidase 3-like [K12373; EC 3.2.1.52]
  127768796: beta-hexosaminidase 2-like [K12373; EC 3.2.1.52]
  127773119: beta-hexosaminidase 3-like isoform X1 [K12373; EC 3.2.1.52]
  127774004: beta-hexosaminidase 1 [K12373; EC 3.2.1.52]
  127778548: beta-hexosaminidase 2 [K12373; EC 3.2.1.52]
  127755641: probable alpha-mannosidase At5g13980 [K01191; EC 3.2.1.24]
  127786374: alpha-mannosidase-like [K01191; EC 3.2.1.24]
  127774367: cytosolic endo-beta-N-acetylglucosaminidase 1-like isoform X1 [K01227; EC 3.2.1.96]
  127783882: putative alpha-L-fucosidase 1 [K01206; EC 3.2.1.51]
  127785650: alpha-L-fucosidase 2-like [K15923; EC 3.2.1.51]
  127786404: alpha-L-fucosidase 2-like [K15923; EC 3.2.1.51]
  127769302: probable isoaspartyl peptidase/L-asparaginase 3 isoform X1 [K01444; EC 3.5.1.26]
  127754515: uncharacterized protein LOC127754515 isoform X1 [K17108; EC 3.2.1.45]
  127779204: uncharacterized protein LOC127779204 isoform X1 [K17108; EC 3.2.1.45]
  127782158: uncharacterized protein LOC127782158 [K17108; EC 3.2.1.45]
  127786362: uncharacterized protein LOC127786362 [K17108; EC 3.2.1.45]
